Gluconeogenesis in Prevotella aff. ruminicola Tc2-24

Class: Carbohydrate biosynthesis. Proteins placed by automatic annotation (unreviewed entries).

Member: glucose-6-phosphate isomerase (EC 5.3.1.9). Genes: pgi (SAMN04487850_1848, A0A1I0PL24)
  alpha-D-glucose 6-phosphate = beta-D-fructose 6-phosphate [RHEA:11816]
Member: triose-phosphate isomerase (EC 5.3.1.1). Genes: tpiA (SAMN04487850_1400, A0A1I0NWN4)
  D-glyceraldehyde 3-phosphate = dihydroxyacetone phosphate [RHEA:18585]
Member: phosphoenolpyruvate carboxykinase (ATP) (EC 4.1.1.49). Genes: pckA (SAMN04487850_0900, A0A1I0N1Z9)
  oxaloacetate + ATP = phosphoenolpyruvate + ADP + CO2 [RHEA:18617]
